Scf00008.g1426 targets
Utricularia gibba, PlantRegMap

Method: promoter motif matches that lie in conserved elements or pass the FunTFBS conservation filter

Targets with a motif in a conserved element (6):
Scf00008.g1385, Scf00021.g2921, Scf00107.g8812, Scf00126.g9716, Scf00130.g9918, Scf00412.g17225
